EMBL GEMs Legionella fallonii LLAP 10: Anaplerotic Reactions
Organism: Legionella fallonii LLAP 10
4 reactions and 6 genes.
The model file names no subsystems; reactions are grouped by the subsystem or pathway that their identifiers have in BiGG, VMH, KEGG or MetaCyc, so a group may be only a fragment of its pathway.

- L-Malate + Nicotinamide adenine dinucleotide => CO2 + Nicotinamide adenine dinucleotide - reduced + Pyruvate in the cytosol. Malic enzyme (NAD) (EC 1.1.1.39), encoded by WP_045095279.1 or WP_045095678.1 or WP_045097641.1.
- L-Malate + Nicotinamide adenine dinucleotide phosphate => CO2 + Nicotinamide adenine dinucleotide phosphate - reduced + Pyruvate in the cytosol. Malic enzyme (NADP) (EC 1.1.1.40), encoded by WP_045097641.1.
- H2O + Diphosphate => H+ + 2 Phosphate in the cytosol. Inorganic diphosphatase (EC 3.6.1.1), encoded by WP_045095281.1 or WP_045097042.1 or WP_045097951.1.
- H2O + Inorganic triphosphate => H+ + Phosphate + Diphosphate in the cytosol. Inorganic triphosphatase (EC 3.6.1.25), encoded by WP_045095281.1.

Genes: WP_045095279.1, WP_045095678.1, WP_045097641.1, WP_045095281.1, WP_045097042.1, WP_045097951.1